Organism: Sphingomonas trueperi. Proteins placed by automatic annotation (unreviewed entries).

Sub-pathway: 5-phospho-alpha-D-ribose 1-diphosphate from D-ribose 5-phosphate (route I)
Step 1 of 1: ribose-phosphate diphosphokinase (EC 2.7.6.1). Genes: prs (GGR89_000376, A0A543LUF1)
  D-ribose 5-phosphate + ATP = 5-phospho-alpha-D-ribose 1-diphosphate + AMP + H(+) [RHEA:15609]

Pathway: 5-phospho-alpha-D-ribose 1-diphosphate biosynthesis (metabolic intermediate biosynthesis) in Sphingomonas trueperi.
